Pantothenate and CoA biosynthesis in unclassified Coprococcus (metagenomic species pangenome msp_0945)
Subsystem of Gut microbiome atlas model msp_0945, a genome-scale metabolic model of unclassified Coprococcus (metagenomic species pangenome msp_0945). It holds 12 reactions.
The model file names no subsystems; reactions are grouped by the subsystem or pathway that their identifiers have in BiGG, VMH, KEGG or MetaCyc, so a group may be only a fragment of its pathway.

1. 2-Acetolactate pyruvate-lyase (carboxylating) (rxn00003), EC 2.2.1.6, 4.1.3.18
   2 Pyruvate + H+ => CO2 + ALCTT  (cytosol)

2. 2,3-Dihydroxy-3-methylbutanoate hydro-lyase (rxn00898), EC 4.2.1.9
   2,3-Dihydroxy-isovalerate => H2O + 3-Methyl-2-oxobutanoate  (cytosol)

3. 5,10-Methylenetetrahydrofolate:3-methyl-2-oxobutanoate (rxn00912), EC 2.1.2.11
   H2O + 3-Methyl-2-oxobutanoate + 5-10-Methylenetetrahydrofolate <=> Tetrahydrofolate + 2-Dehydropantoate  (cytosol)

4. ATP:pantothenate 4'-phosphotransferase (rxn02128), EC 2.7.1.33, 2.7.1.34
   ATP + Pantetheine => ADP + Phosphopantetheine  (cytosol)

5. ATP:pantetheine-4'-phosphate adenylyltransferase (rxn02175), EC 2.7.7.3
   ATP + Phosphopantetheine <=> PPi + Dephospho-CoA  (cytosol)

6. ATP:dephospho-CoA 3'-phosphotransferase (rxn00100), EC 2.7.1.24
   ATP + Dephospho-CoA => ADP + CoA  (cytosol)

7. Dephospho-CoA nucleotidohydrolase (rxn02176), EC 3.6.1.9
   H2O + Dephospho-CoA => AMP + Phosphopantetheine  (cytosol)

8. ATP:pantothenate 4'-phosphotransferase (rxn03047), EC 2.7.1.33
   ATP + N-Pantothenoylcysteine <=> ADP + (R)-4'-Phosphopantothenoyl-L-cysteine  (cytosol)

9. N-[(R)-4'-Phosphopantothenoyl]-L-cysteine carboxy-lyase (rxn02341), EC 4.1.1.36
   H+ + (R)-4'-Phosphopantothenoyl-L-cysteine => CO2 + Phosphopantetheine  (cytosol)

10. CoA:apo-[acyl-carrier-protein] pantetheinephosphotransferase (rxn06023), EC 2.7.8.7
   CoA + apo-ACP => Adenosine 3-5-bisphosphate + ACP  (cytosol)

11. ATP:pantothenate 4'-phosphotransferase (rxn12510), EC 2.7.1.33
   ATP + PAN => ADP + 4-phosphopantothenate  (cytosol)

12. phosphopantothenate-cysteine ligase (rxn09177), EC 6.3.2.5
   CTP + L-Cysteine + 4-phosphopantothenate => PPi + CMP + (R)-4'-Phosphopantothenoyl-L-cysteine  (cytosol)